One subsystem of 293424.15 (emmamglass/bacterialvaginosis_interactions), a genome-scale metabolic model of uncultured Gardnerella sp.: 6 reactions and 6 genes.
The model file names no subsystems; reactions are grouped by the subsystem or pathway that their identifiers have in BiGG, VMH, KEGG or MetaCyc, so a group may be only a fragment of its pathway.
Gene identifiers with a prefix, such as gva:HMPREF0424_1018, appear to be sequence matches in KEGG and can belong to other species.

reaction | equation | compartment | EC | gene rule | PMID
Glutamate-5-Semialdehyde Dehydrogenase, Glyoxysome | L-Glutamyl 5-phosphate + NADPH + H+ -> L-Glutamate5-semialdehyde + NADP + Phosphate | cytosol | 1.2.1.41 | gva:HMPREF0424_1018 | -
Proline Racemase | L-Proline -> D-Proline | cytosol | 5.1.1.4 | hdi:HDIA_0807 | -
Acetyl-Coa:Putrescine N-Acetyltransferase | Putrescine + Acetyl-CoA -> N-Acetylputrescine + CoA + H+ | cytosol | 2.3.1.57 | vow:A9237_23535 | -
rxn05124 | gamma-L-Glutamylputrescine + H2O + O2 -> gamma-glutamyl-gamma-butyraldehyde + H2O2 + NH3 | cytosol | 1.4.3.-, 1.4.3.M3 | bac:BamMC406_5161 | -
L-erythro-4-Hydroxyglutamate:2-oxoglutarate aminotransferase | (2S,4R)-2-amino-4-hydroxypentanedioate + 2-Oxoglutarate <-> (2R)-2-hydroxy-4-oxopentanedioate + L-Glutamate | cytosol | 2.6.1.1, 2.6.1.23 | tba:TERMP_01282 | -
4-Guanidinobutanamide amidohydrolase | 4-Guanidinobutanamide + H2O -> 4-Guanidinobutanoate + NH3 | cytosol | 3.5.1.4 | lagg:B0E33_10030 | -

Genes: gva:HMPREF0424_1018, hdi:HDIA_0807, vow:A9237_23535, bac:BamMC406_5161, tba:TERMP_01282, lagg:B0E33_10030

Subsystem: Arginine and proline metabolism